RNA polymerase in Cryomorphaceae bacterium ECT2AJA-044

Genome GCA_017798125.1 (Bacteroidota); 5 of 16 orthologous groups present.

- RpoA, DNA-directed RNA polymerase, alpha subunit/40 kD subunit (COG0202): HZ996_07555 (QTN38993.1, 330 aa)
- RpoC, DNA-directed RNA polymerase, beta' subunit/160 kD subunit (COG0086): HZ996_06830 (QTN40016.1, 1437 aa)
- RpoD, DNA-directed RNA polymerase, sigma subunit (sigma70/sigma32) (COG0568): HZ996_06435 (QTN38799.1, 287 aa)
- RpoE, DNA-directed RNA polymerase specialized sigma subunit, sigma24 family (COG1595): HZ996_02295 (QTN38017.1, 203 aa), HZ996_02980 (QTN38145.1, 152 aa), HZ996_03005 (QTN38148.1, 184 aa), HZ996_03995 (QTN38337.1, 184 aa), HZ996_06110 (QTN38738.1, 193 aa), HZ996_06355 (QTN38786.1, 158 aa), HZ996_07035 (QTN38902.1, 168 aa), HZ996_09290 (QTN39324.1, 168 aa), HZ996_09740 (QTN39409.1, 181 aa), HZ996_11390 (QTN39718.1, 195 aa), HZ996_12470 (QTN39923.1, 187 aa)
- RpoN, DNA-directed RNA polymerase specialized sigma subunit, sigma54 homolog (COG1508): HZ996_02200 (QTN37999.1, 485 aa)
Not found in this genome: RpoB (COG0085), RpoE (COG3343), RpoEps (COG5503), RpoF (COG1460), RpoZ (COG1758), FliA (COG1191), RPB5 (COG2012), RPB7 (COG1095), RPB9 (COG1594), RPB11 (COG1761), RPC10 (COG1996)
